D-ribose degradation in Mangrovibacter plantisponsor

Class: Carbohydrate metabolism. Proteins placed by automatic annotation (unreviewed entries).

Sub-pathway: D-ribose 5-phosphate from beta-D-ribopyranose
Step 1 of 2: D-ribose pyranase (EC 5.4.99.62). Genes: rbsD (DES37_11677, A0A317PPE5)
  beta-D-ribopyranose = beta-D-ribofuranose [RHEA:25432]
Step 2 of 2: ribokinase (EC 2.7.1.15). Genes: rbsK (DES37_11681, A0A317PQV3), rbsK (DES37_106246, A0A317Q1Y1), rbsK (DES37_10243, A0A317Q7V5)
  D-ribose + ATP = D-ribose 5-phosphate + ADP + H(+) [RHEA:13697]
